Pyridoxal 5'-phosphate salvage in Nocardioides marmotae

Class: Cofactor metabolism. Proteins placed by automatic annotation (unreviewed entries).

Sub-pathway: pyridoxal 5'-phosphate from pyridoxine 5'-phosphate
Step 1 of 1: pyridoxal 5'-phosphate synthase (EC 1.4.3.5). Genes: pdxH (GGQ22_01995, A0A6I3J4F2)
  pyridoxine 5'-phosphate + O2 = pyridoxal 5'-phosphate + H2O2 [RHEA:15149]
  pyridoxamine 5'-phosphate + O2 + H2O = pyridoxal 5'-phosphate + H2O2 + NH4(+) [RHEA:15817]
